# Protein export - Hylobates moloch (silvery gibbon)
KEGG pathway hmh03060
Organism: Hylobates moloch (silvery gibbon) (Eukaryotes > Animals > Mammals > Primates)
Derived from the reference map by orthology, which does not show that the pathway is active here.
Class: Genetic Information Processing > Folding, sorting and degradation

[Genes]
GET3 (116478535): ATPase GET3 isoform X1 [K01551; EC 7.3.2.7, 7.3.-.-]
116476811: signal recognition particle subunit SRP14 [K03104]
SRP14 (116482432): signal recognition particle subunit SRP14 [K03104]
116466267: signal recognition particle subunit SRP19 [K03105]
SRP19 (116470935): signal recognition particle subunit SRP19 [K03105]
116484611: signal recognition particle subunit SRP54 isoform X1 [K03106; EC 3.6.5.4]
SRP68 (116483607): signal recognition particle subunit SRP68 [K03107]
SRP72 (116467866): signal recognition particle subunit SRP72 [K03108]
116478781: signal recognition particle subunit SRP72 [K03108]
SRP9 (116457773): signal recognition particle subunit SRP9 [K03109]
OXA1L (116484894): YidC/Oxa1 family membrane protein insertase [K03217]
116463773: protein transport protein Sec61 subunit gamma [K07342]
116463806: protein transport protein Sec61 subunit gamma [K07342]
116812663: protein transport protein Sec61 subunit gamma-like [K07342]
SEC61B (116475325): protein transport protein Sec61 subunit beta [K09481]
116477218: protein transport protein Sec61 subunit beta-like [K09481]
HSPA5 (116475661): endoplasmic reticulum chaperone BiP [K09490; EC 5.6.1.10]
SEC63 (116470584): translocation protein SEC63 homolog [K09540]
IMMP1L (116476394): mitochondrial inner membrane protease subunit 1 [K09647; EC 3.4.21.-]
IMMP2L (116814249): mitochondrial inner membrane protease subunit 2 [K09648; EC 3.4.21.-]
SEC61A1 (116466807): protein transport protein Sec61 subunit alpha [K10956]
SEC61A2 (116473422): protein transport protein Sec61 subunit alpha isoform X1 [K10956]
SRPRB (116462079): signal recognition particle receptor subunit beta [K12272]
SEC62 (116481228): translocation protein SEC62 [K12275]
SPCS1 (116473389): signal peptidase complex subunit 1 [K12946; EC 3.4.-.-]
SPCS2 (116476691): signal peptidase complex subunit 2 [K12947; EC 3.4.-.-]
SPCS3 (116466045): signal peptidase complex subunit 3 [K12948; EC 3.4.-.-]
SEC11C (116468510): signal peptidase complex catalytic subunit SEC11C isoform X1 [K13280; EC 3.4.21.89]
SEC11A (116482236): signal peptidase complex catalytic subunit SEC11A isoform X1 [K13280; EC 3.4.21.89]
SRPRA (116477146): signal recognition particle receptor subunit alpha [K13431]
SGTA (116483103): small glutamine-rich tetratricopeptide repeat-containing protein alpha [K16365]
GET1 (116481657): guided entry of tail-anchored proteins factor 1 isoform X1 [K22384]
GET4 (116462950): Golgi to ER traffic protein 4 homolog isoform X2 [K23387]
UBL4B (116468362): ubiquitin-like protein 4B [K23388]
UBL4A (116812160): ubiquitin-like protein 4A [K23388]
BAG6 (116460265): large proline-rich protein BAG6 isoform X6 [K23390]
TMEM208 (116471381): transmembrane protein 208 [K27164]
